Cysteine biosynthesis in Neochlamydia S13

Genome GCF_000648235.2 (Chlamydiota); 1 of 8 orthologous groups present.

- CysJ, Sulfite reductase alpha subunit (flavoprotein) (COG0369; EC 1.8.1.2): TY21_RS07070 (WP_042239945.1, 383 aa)
Not found in this genome: CysN (COG2895), MET3 (COG2046), CysC (COG0529), CysH (COG0175), CysI (COG0155), CysE (COG1045), CysK (COG0031)
